Peptide metabolism in Lachnospiraceae nov ERR1204064
Subsystem of AGORA2 Lachnospiraceae nov ERR1204064, a genome-scale metabolic model of Lachnospiraceae nov ERR1204064, version 2.01. It holds 18 reactions and 2 genes.
Reactions are grouped by the subsystem they have in other AGORA2 strains.

- L-alanyl-L-aspartate + H2O <-> L-alanine + L-aspartate in the cytoplasm. Hydrolysis of L-alanyl-L-aspartate (EC 3.4.11.23), encoded by ERR1204064.contigs.RAST.CDS.1024 or ERR1204064.contigs.RAST.CDS.3258. MetaNetX MNXR63966.
- L-alanyl-L-glutamine + H2O <-> L-alanine + L-glutamine in the cytoplasm. Hydrolysis of L-alanyl-L-glutamine (EC 3.4.11.23), encoded by ERR1204064.contigs.RAST.CDS.1024 or ERR1204064.contigs.RAST.CDS.3258. MetaNetX MNXR63967.
- L-alanyl-L-glutamate + H2O <-> L-alanine + L-glutamate in the cytoplasm. Hydrolysis of L-alanyl-L-glutamate (EC 3.4.11.23), encoded by ERR1204064.contigs.RAST.CDS.1024 or ERR1204064.contigs.RAST.CDS.3258. MetaNetX MNXR46338.
- L-alanylglycine + H2O <-> L-alanine + Glycine in the cytoplasm. Hydrolysis of L-alanylglycine (EC 3.4.11.23), encoded by ERR1204064.contigs.RAST.CDS.1024 or ERR1204064.contigs.RAST.CDS.3258. MetaNetX MNXR63968.
- L-alanyl-L-histidine + H2O <-> L-alanine + L-histidine in the cytoplasm. Hydrolysis of L-alanyl-L-histidine (EC 3.4.11.23), encoded by ERR1204064.contigs.RAST.CDS.1024 or ERR1204064.contigs.RAST.CDS.3258. MetaNetX MNXR63969.
- L-alanyl-L-leucine + H2O <-> L-alanine + L-leucine in the cytoplasm. Hydrolysis of L-alanyl-L-leucine (EC 3.4.11.23), encoded by ERR1204064.contigs.RAST.CDS.1024 or ERR1204064.contigs.RAST.CDS.3258. MetaNetX MNXR14387.
- L-alanyl-L-threonine + H2O <-> L-alanine + L-threonine in the cytoplasm. Hydrolysis of L-alanyl-L-threonine (EC 3.4.11.23), encoded by ERR1204064.contigs.RAST.CDS.1024 or ERR1204064.contigs.RAST.CDS.3258. MetaNetX MNXR80879.
- H2O + L-methionyl-L-alanine <-> L-alanine + L-methionine in the cytoplasm. Hydrolysis of L-methionyl-L-alanine (EC 3.4.11.23), encoded by ERR1204064.contigs.RAST.CDS.1024 or ERR1204064.contigs.RAST.CDS.3258. MetaNetX MNXR80876.
- Glycyl-L-methionine + H2O <-> Glycine + L-methionine in the cytoplasm. Hydrolysis of Glycyl-L-methionine (EC 3.4.11.23), encoded by ERR1204064.contigs.RAST.CDS.1024 or ERR1204064.contigs.RAST.CDS.3258. MetaNetX MNXR63965.
- Glycyl-L-asparagine + H2O <-> L-asparagine + Glycine in the cytoplasm. Hydrolysis of Glycyl-L-asparagine (EC 3.4.11.23), encoded by ERR1204064.contigs.RAST.CDS.1024 or ERR1204064.contigs.RAST.CDS.3258. MetaNetX MNXR63971.
- Glycyl-L-aspartate + H2O <-> L-aspartate + Glycine in the cytoplasm. Hydrolysis of Glycyl-L-aspartate (EC 3.4.11.23), encoded by ERR1204064.contigs.RAST.CDS.1024 or ERR1204064.contigs.RAST.CDS.3258. MetaNetX MNXR63975.
- Glycyl-L-glutamine + H2O <-> L-glutamine + Glycine in the cytoplasm. Hydrolysis of Glycyl-L-glutamine (EC 3.4.11.23), encoded by ERR1204064.contigs.RAST.CDS.1024 or ERR1204064.contigs.RAST.CDS.3258. MetaNetX MNXR63972.
- Glycyl-L-glutamate + H2O <-> L-glutamate + Glycine in the cytoplasm. Hydrolysis of Glycyl-L-glutamate (EC 3.4.11.23), encoded by ERR1204064.contigs.RAST.CDS.1024 or ERR1204064.contigs.RAST.CDS.3258. MetaNetX MNXR63973.
- Glycylleucine + H2O <-> Glycine + L-leucine in the cytoplasm. Hydrolysis of Glycylleucine (EC 3.4.11.2), encoded by ERR1204064.contigs.RAST.CDS.1024 or ERR1204064.contigs.RAST.CDS.3258. MetaNetX MNXR100349.
- Glycylphenylalanine + H2O <-> Glycine + L-phenylalanine in the cytoplasm. Hydrolysis of Glycylphenylalanine (EC 3.4.11.2), encoded by ERR1204064.contigs.RAST.CDS.1024 or ERR1204064.contigs.RAST.CDS.3258. MetaNetX MNXR100357.
- Glycylproline + H2O <-> Glycine + L-proline in the cytoplasm. Hydrolysis of Prolylglycine (EC 3.4.13.18), encoded by ERR1204064.contigs.RAST.CDS.1024 or ERR1204064.contigs.RAST.CDS.3258. MetaNetX MNXR100360.
- Glycyl-L-tyrosine + H2O <-> Glycine + L-tyrosine in the cytoplasm. Hydrolysis of Glycyl-L-tyrosine (EC 3.4.11.23), encoded by ERR1204064.contigs.RAST.CDS.1024 or ERR1204064.contigs.RAST.CDS.3258. MetaNetX MNXR29607.
- Gly-Cys + H2O -> L-cysteine + Glycine in the cytoplasm. Gly-Cys aminopeptidase, encoded by ERR1204064.contigs.RAST.CDS.1024 or ERR1204064.contigs.RAST.CDS.3258. MetaNetX MNXR29604.